Organism: Solanum tuberosum
Source: MapMan bin assignment (Mercator4 v7, UniTato)

Genes assigned to this bin (3):
- Soltu.DM.08G015170
- Soltu.DM.03G021950
- Soltu.DM.02G027910

MapMan bin: 25 > 5 > 3 > 2
Identifier: 25.5.3.2
Parent bin: 25 > 5 > 3
